Organism: Mus musculus (translated from human by orthology)

Regulation collected from pathway and interaction resources:
Binding partners, no direction known: Grb2 [SPIKE; PMID 20936779]; Hap1 [HPRD, SPIKE; PMID 16169070, 16713569]; Ikbkg [InnateDB, Lit-BM-17; PMID 20098747]; Kat5 [HPRD, SPIKE; PMID 16169070, 16189514]; Luc7l2 [HPRD, SPIKE; PMID 16169070]; Mageh1 [HPRD, SPIKE; PMID 16169070]; Nap1l2 [HuRI, IntAct; PMID 32296183]; Ptn [HPRD, SPIKE; PMID 16169070, 16713569]

Target: Nap1l5
Identifier: Q9JJF0
Protein name: Nucleosome assembly protein 1-like 5